Molybdopterin biosynthesis in Martinezella multihospitum

Class: Cofactor biosynthesis. Proteins placed by automatic annotation (unreviewed entries).

Member: molybdopterin synthase (EC 2.8.1.12). Genes: GA0061103_3161 (A0A1C3V3D3)
  2 [molybdopterin-synthase sulfur-carrier protein]-C-terminal-Gly-aminoethanethioate + cyclic pyranopterin phosphate + H2O = molybdopterin + 2 [molybdopterin-synthase sulfur-carrier protein]-C-terminal Gly-Gly + 2 H(+) [RHEA:26333]
Member: molybdopterin molybdotransferase (EC 2.10.1.1). Genes: GA0061103_4615 (A0A1C3W072), GA0061103_5679 (A0A1C3WKV9)
  adenylyl-molybdopterin + molybdate = Mo-molybdopterin + AMP + H(+) [RHEA:35047]
Member: GTP 3',8-cyclase (EC 4.1.99.22). Genes: moaA (GA0061103_6258, A0A1C3WTP8)
  GTP + AH2 + S-adenosyl-L-methionine = (8S)-3',8-cyclo-7,8-dihydroguanosine 5'-triphosphate + 5'-deoxyadenosine + L-methionine + A + H(+) [RHEA:49576]
Member: cyclic pyranopterin monophosphate synthase (EC 4.6.1.17). Genes: moaC (GA0061103_5680, A0A1C3WL97)
  (8S)-3',8-cyclo-7,8-dihydroguanosine 5'-triphosphate = cyclic pyranopterin phosphate + diphosphate [RHEA:49580]
Other members. Genes: GA0061103_2730 (A0A1C3UVV0)
